L-alanine degradation via transaminase pathway in Trichoderma atroviride IMI 206040

Class: Amino-acid degradation. Proteins placed by automatic annotation (unreviewed entries).

Other members. Genes: TRIATDRAFT_150819 (G9NXS2)
